Coenzyme metabolism > tetrapyrrol biosynthesis > protoporphyrin IX formation > coproporphyrinogen III oxidase activities
Cardamine hirsuta, MapMan bin assignment (PLAZA 5.0)

Identifier: 7.12.4.2
Parent bin: Coenzyme metabolism > tetrapyrrol biosynthesis > protoporphyrin IX formation
Child terms with annotated genes: Coenzyme metabolism > tetrapyrrol biosynthesis > protoporphyrin IX formation > coproporphyrinogen III oxidase activities > oxygen-dependent coproporphyrinogen III oxidase (HemF) (1)

Coenzyme metabolism > tetrapyrrol biosynthesis > protoporphyrin IX formation > coproporphyrinogen III oxidase activities > oxygen-dependent coproporphyrinogen III oxidase (HemF) (1):
- CARHR002850
